Organism: Vicia faba var. faba

Inferred computationally, by protein orthology, from the curated rice pathway; names of forms and residue numbers follow that pathway's proteins.

Steps, following the curated links (steps without a link are placed after those that make their inputs):

1. Tyrosine aminotransferase
Inputs: L-Tyr + 2OG
Outputs: L-Glu + HPP
Takes place in: cytosol
Enzyme or catalyst: Vfaba.Hedin2.R1.4g015040, L-tyrosine:2-oxoglutarate transaminase activity (EC 2.6.1.5)
Where:
  L-Tyr = L-tyrosine zwitterion
  2OG = 2-oxoglutarate(2-)
  L-Glu = L-glutamate(1-)
  HPP = 3-(4-hydroxyphenyl)pyruvate
Leads to: step 2

2. Conversion of HPP to HGTA
Inputs: HPP + O2
Outputs: CO2 + HGTA
Takes place in: cytosol
Enzyme or catalyst: Vfaba.Hedin2.R1.1g269680, 4-hydroxyphenylpyruvate dioxygenase activity (EC 1.13.11.27)
Where:
  HGTA = homogentisate
Leads to: step 3

3. Homogentisate 1,2-dioxygenase
Inputs: O2 + HGTA
Outputs: 4MAA
Takes place in: cytosol
Enzyme or catalyst: Vfaba.Hedin2.R1.4g012960, homogentisate 1,2-dioxygenase activity (EC 1.13.11.5)
Where:
  4MAA = 4-maleylacetoacetate
Leads to: step 4

4. Maleylacetoacetate isomerase
Inputs: 4MAA
Outputs: 4FAA
Takes place in: cytosol
Enzyme or catalyst: Homologues of glutathione S-transferase / maleylacetoacetate isomerase, maleylacetoacetate isomerase activity (EC 5.2.1.2)
Where:
  4FAA = 4-fumarylacetoacetate(2-)
  Homologues of glutathione S-transferase / maleylacetoacetate isomerase = any of Vfaba.Hedin2.R1.6g001600, Vfaba.Hedin2.R1.1g062240
Leads to: step 5

5. Fumarylacetoacetase
Inputs: H2O + 4FAA
Outputs: fumarate + ACA
Takes place in: mitochondrion
Enzyme or catalyst: fumarylacetoacetase, fumarylacetoacetase activity (EC 3.7.1.2)
Where:
  fumarate = fumaric acid
  ACA = acetoacetic acid
  fumarylacetoacetase = any of Vfaba.Hedin2.R1.4g194200, Vfaba.Hedin2.R1.Ung069320

6. Tyrosine aminotransferase
Inputs: L-Tyr [plastid] + 2OG [plastid stroma]
Outputs: L-Glu [plastid stroma] + p-hydroxyphenylpyruvate [plastid]
Enzyme or catalyst: Vfaba.Hedin2.R1.Ung028840 [plastid], L-tyrosine:2-oxoglutarate transaminase activity (EC 2.6.1.5)
Where:
  p-hydroxyphenylpyruvate = 4-hydroxyphenylpyruvic acid

Participating genes (8): Vfaba.Hedin2.R1.1g062240, Vfaba.Hedin2.R1.1g269680, Vfaba.Hedin2.R1.4g012960, Vfaba.Hedin2.R1.4g015040, Vfaba.Hedin2.R1.4g194200, Vfaba.Hedin2.R1.6g001600, Vfaba.Hedin2.R1.Ung028840, Vfaba.Hedin2.R1.Ung069320

These steps make up the pathway: tyrosine degradation I
Plant Reactome R-VFA-1119506

Part of: Amino acid catabolism